Organism: Arthrobacter cheniae. Proteins placed by automatic annotation (unreviewed entries).

Member: tRNA (guanine(46)-N(7))-methyltransferase (EC 2.1.1.33). Genes: trmB (D6T63_02285, A0A3A5MG15)
  guanosine(46) in tRNA + S-adenosyl-L-methionine = N(7)-methylguanosine(46) in tRNA + S-adenosyl-L-homocysteine [RHEA:42708]

Pathway: N(7)-methylguanine-tRNA biosynthesis (trna modification) in Arthrobacter cheniae.
